# Protein homeostasis > ubiquitin-proteasome system > ubiquitin-fold protein deconjugation > ubiquitin deconjugation > UBP deubiquitinase activities > deubiquitinase (UBP22)

Organism: Carica papaya
Source: MapMan bin assignment (PLAZA 5.0)

Genes assigned to this bin (2):
- Cpa.g.sc148.35
- Cpa.g.sc277.16

Identifier: 19.2.3.1.1.7
Parent bin: Protein homeostasis > ubiquitin-proteasome system > ubiquitin-fold protein deconjugation > ubiquitin deconjugation > UBP deubiquitinase activities
